Organism: Maridesulfovibrio salexigens DSM 2638. Proteins placed by automatic annotation (unreviewed entries).

Other members. Genes: Desal_0468 (C6BX55), Desal_0469 (C6BX56)

Pathway: choline degradation (amine and polyamine metabolism) in Maridesulfovibrio salexigens DSM 2638.
